L-lysine degradation via saccharopine pathway in Camellia sinensis

Class: Amino-acid degradation. Proteins placed by automatic annotation (unreviewed entries).

Sub-pathway: glutaryl-CoA from L-lysine
Step 6 of 6: dihydrolipoyllysine-residue succinyltransferase (EC 2.3.1.61). Genes: HYC85_017452 (A0A7J7GT66), HYC85_014850 (A0A7J7H7F3), HYC85_011425 (A0A7J7H904)
  N(6)-[(R)-dihydrolipoyl]-L-lysyl-[protein] + succinyl-CoA = N(6)-[(R)-S(8)-succinyldihydrolipoyl]-L-lysyl-[protein] + CoA [RHEA:15213]

Not placed at a step:
Other members. Genes: HYC85_003730 (A0A7J7HVH8)
